Organism: Caldisericum exile AZM16c01, genome GCF_000284335.1 (Other_Bacteria); 3 of 8 orthologous groups of one pathway present.

- dxs, Deoxyxylulose-5-phosphate synthase (COG1154; EC 2.2.1.7): CSE_RS03775 (WP_014453317.1, 605 aa)
  D-glyceraldehyde 3-phosphate + pyruvate + H(+) = 1-deoxy-D-xylulose 5-phosphate + CO2
- SNZ1, Pyridoxal 5'-phosphate synthase subunit PdxS (COG0214; EC 4.3.3.6): CSE_RS05240 (WP_014453605.1, 295 aa)
  aldehydo-D-ribose 5-phosphate + D-glyceraldehyde 3-phosphate + L-glutamine = pyridoxal 5'-phosphate + L-glutamate + phosphate + 3 H2O + H(+)
- SNZ2, Pyridoxal 5'-phosphate synthase subunit PdxT (glutamine amidotransferase) (COG0311; EC 4.3.3.6): CSE_RS05245 (WP_014453606.1, 192 aa)
  aldehydo-D-ribose 5-phosphate + D-glyceraldehyde 3-phosphate + L-glutamine = pyridoxal 5'-phosphate + L-glutamate + phosphate + 3 H2O + H(+)
Not found in this genome: PdxB (COG1052), pdxA (COG1995), pdxJ (COG0854), pdxK (COG2240), pdxH (COG0259)

Pathway or system: Pyridoxal phosphate biosynthesis.
